IMP biosynthesis via salvage pathway in Brachybacterium muris UCD-AY4

Class: Purine metabolism. Proteins placed by automatic annotation (unreviewed entries).

Sub-pathway: IMP from hypoxanthine
Step 1 of 1: hypoxanthine phosphoribosyltransferase (EC 2.4.2.8). Genes: D641_0105850 (A0A022KY59)
  GMP + diphosphate = guanine + 5-phospho-alpha-D-ribose 1-diphosphate [RHEA:25424]
  IMP + diphosphate = hypoxanthine + 5-phospho-alpha-D-ribose 1-diphosphate [RHEA:17973]
